Organism: Actinidia chinensis
Source: MapMan bin assignment (PLAZA 5.0)

Genes assigned to this bin (3):
- Actinidia22088
- Actinidia30558
- Actinidia39946

MapMan bin: Chromatin organisation > post-translational histone modification > histone acetylation > NuA4 histone acetyltransferase complex > Piccolo module > methylation reader component ING1
Identifier: 12.3.1.1.1.4
Parent bin: Chromatin organisation > post-translational histone modification > histone acetylation > NuA4 histone acetyltransferase complex > Piccolo module
